Sphingolipid metabolism in unclassified Lachnospiraceae (metagenomic species pangenome msp_1402)
Subsystem of Gut microbiome atlas model msp_1402, a genome-scale metabolic model of unclassified Lachnospiraceae (metagenomic species pangenome msp_1402). It holds 4 reactions.
The model file names no subsystems; reactions are grouped by the subsystem or pathway that their identifiers have in BiGG, VMH, KEGG or MetaCyc, so a group may be only a fragment of its pathway.

reaction | equation | compartment | EC | gene rule | PMID
beta-D-Galactosyl-1,4-beta-D-glucosylceramide galactohydrolase | H2O + LacCer -> beta D-Galactose + Glucocerebroside | cytosol | 3.2.1.23 | - | -
D-Glucosyl-N-acylsphingosine glucohydrolase | H2O + Glucocerebroside -> D-Glucose + Ceramide | cytosol | 3.2.1.45 | - | -
Acylneuraminyl hydrolase | H2O + GM4 -> Neu5Ac + Cerebroside | cytosol | 3.2.1.18 | - | -
beta-D-Galactosyl-1,4-beta-D-glucosylceramide galactohydrolase | H2O + LacCer -> Galactose + Glucocerebroside | cytosol | 3.2.1.23 | - | -